# REG4
Organism: Homo sapiens
Modification: phosphorylation
Evidence: text mining, prediction, high-throughput screens or automatic expansion of pathway diagrams; not curated as such by hand; the effect may be indirect
Protein name: Regenerating islet-derived protein 4

Proteins and sites reported downstream:
EGFR: Tyr1016 [REACH, Sparser; PMID 19308687]
STAT3: Tyr705 [REACH; PMID 30953001]